Phenylacetate degradation in Ruegeria pomeroyi DSS-3

Class: Aromatic compound metabolism. Proteins placed by automatic annotation (unreviewed entries).

Member: phenylacetate--CoA ligase (EC 6.2.1.30). Genes: paaF (SPO0742, Q5LVG0)
  2-phenylacetate + ATP + CoA = phenylacetyl-CoA + AMP + diphosphate [RHEA:20956]
